A KEGG organism pathway
Organism: Saccharophagus degradans (Prokaryotes > Bacteria > other Gammaproteobacteria > Saccharophagus)
The steps and any description are KEGG's general ones. This genome's genes are matched to them by orthology.

[Genes]
Sde_2133: glycosyl transferase, family 4 [K02851; EC 2.7.8.33, 2.7.8.35]
Sde_1084: serine O-acetyltransferase [K00640; EC 2.3.1.30]

Name of this pathway: Exopolysaccharide biosynthesis - Saccharophagus degradans
KEGG pathway sde00543
Class: Metabolism > Glycan biosynthesis and metabolism
